Polypeptide chain elongation in Metabacillus sediminilitoris

Class: Protein biosynthesis. Proteins placed by automatic annotation (unreviewed entries).

Other members. Genes: efp (E6W99_08990, A0A4S4C0D9)
